# Bacterial secretion system - Colwellia psychrerythraea
KEGG pathway cps03070
Organism: Colwellia psychrerythraea (Prokaryotes > Bacteria > other Gammaproteobacteria > Colwellia)
The steps and any description are KEGG's general ones. This genome's genes are matched to them by orthology.
Class: Environmental Information Processing > Membrane transport

Gram-negative bacteria secrete a wide range of proteins whose functions include biogenesis of organelles, such as pilli and flagella, nutrient acquisition, virulence, and efflux of drugs and other toxins. Six distinct secretion systems have been shown to mediate protein export through the inner and outer membranes of Gram-negative bacteria. These pathways are highly conserved throughout the Gram-negative bacterial species. In Gram-positive bacteria, secreted proteins are commonly translocated across the single membrane by the Sec pathway or the two-arginine (Tat) pathway.

Genes:
  CPS_1839: outer membrane efflux protein [K12340]
  tolC (CPS_4181): outer membrane protein TolC [K12340]
  gspD (CPS_4591): general secretion pathway protein D [K02453]
  gspC (CPS_4592): general secretion pathway protein C [K02452]
  gspF (CPS_4589): general secretion pathway protein F [K02455]
  gspG (CPS_4588): general secretion pathway protein G [K02456]
  gspH (CPS_4587): general secretion pathway protein H [K02457]
  gspI (CPS_4586): general secretion pathway protein I [K02458]
  gspJ (CPS_4585): general secretion pathway protein J [K02459]
  gspK (CPS_4584): general secretion pathway protein K [K02460]
  gspL (CPS_4583): general secretion pathway protein L [K02461]
  gspM (CPS_4582): general secretion pathway protein M [K02462]
  gspE (CPS_4590): general secretion pathway protein E [K02454; EC 7.4.2.8]
  secD (CPS_1122): protein-export membrane protein SecD [K03072]
  secF (CPS_1123): protein-export membrane protein SecF [K03074]
  secE (CPS_4778): preprotein translocase, SecE subunit [K03073]
  secG (CPS_3447): preprotein translocase, SecG subunit [K03075]
  secY (CPS_0621): preprotein translocase, SecY subunit [K03076]
  yajC (CPS_1121): preprotein translocase, YajC subunit [K03210]
  CPS_3020: putative membrane protein [K03217]
  CPS_5050: inner membrane protein, 60 kDa [K03217]
  secA (CPS_4454): preprotein translocase, SecA subunit [K03070; EC 7.4.2.8]
  ftsY (CPS_0157): signal recognition particle-docking protein FtsY [K03110]
  secB (CPS_4388): preprotein translocase, SecB subunit [K03071]
  ffh (CPS_4073): signal recognition particle protein [K03106; EC 3.6.5.4]
  tatA1 (CPS_0163): Sec-independent protein translocase protein TatA [K03116]
  tatA2 (CPS_3045): Sec-independent protein translocase protein TatA [K03116]
  tatB1 (CPS_0164): Sec-independent protein translocase protein TatB [K03117]
  tatB2 (CPS_3044): Sec-independent protein translocase protein TatB [K03117]
  tatC1 (CPS_0165): Sec-independent periplasmic protein translocation protein TatC [K03118]
  tatC2 (CPS_3043): Sec-independent periplasmic protein translocation protein TatC [K03118]
